# IgSF CAM signaling - Mollisia scopiformis
KEGG pathway psco04517
Organism: Mollisia scopiformis (Eukaryotes > Fungi > Ascomycetes > Leotiomycetes)
Genes are placed on KEGG's reference pathway by orthology. The organism may not use every step.

## Interactions and regulation (reference wiring, genes placed by orthology)
- Key: -> activation, -| inhibition, => induced expression, =| repressed expression, --- binding, -+- dissociation, ..> indirect effect, -/- lost interaction, ... state change.
- LY89DRAFT_207769 [PAK1] -> LY89DRAFT_731930 [CDC42]; LY89DRAFT_362989 [RAC1]
- LY89DRAFT_683855 [ARF6] -> LY89DRAFT_362989 [RAC1]
- LY89DRAFT_713977 [WASL] -> LY89DRAFT_783395 [ARPC5] group (LY89DRAFT_783395 [ARPC5], LY89DRAFT_680338 [ARPC4], LY89DRAFT_690532 [ARPC3], LY89DRAFT_728530 [ARPC1A_B], LY89DRAFT_623295 [ACTR3], LY89DRAFT_781005 [ACTR2], LY89DRAFT_633921 [ARPC2]) (indirect effect)
- LY89DRAFT_75381 [PRKCA] -> LY89DRAFT_66083 [P38]; LY89DRAFT_122855 [ERK] (indirect effect)

## Genes
- LY89DRAFT_786901: tubulin-domain-containing protein [K07374]
- LY89DRAFT_788979: putative tubulin alpha chain [K07374]
- LY89DRAFT_682352: beta-tubulin [K07375]
- LY89DRAFT_690837: uncharacterized protein [K10418]
- LY89DRAFT_428102: belong to Rho subfamily [K04513]
- LY89DRAFT_593995: GTPase rho1 [K04513]
- LY89DRAFT_207769: Pkinase-domain-containing protein [K04409; EC 2.7.11.1]
- LY89DRAFT_731930: GTPase CDC42 [K04393]
- LY89DRAFT_362989: uncharacterized protein [K04392]
- LY89DRAFT_695675: glycogen synthase kinase-3 [K03083; EC 2.7.11.26]
- LY89DRAFT_713977: WH1-domain-containing protein [K23612]
- LY89DRAFT_788244: uncharacterized protein [K10352]
- LY89DRAFT_683855: ARF/SAR superfamily [K07941]
- LY89DRAFT_781005: actin-like protein 2 [K17260]
- LY89DRAFT_623295: Actin/actin-like protein [K18584]
- LY89DRAFT_728530: putative actin-related protein 2/3 complex subunit 1 [K05757]
- LY89DRAFT_633921: P34-Arc-domain-containing protein [K05758]
- LY89DRAFT_690532: ARP2/3 complex, 21 kDa p21-Arc subunit [K05756]
- LY89DRAFT_680338: ARP23 complex 20 kDa subunit [K05755]
- LY89DRAFT_783395: Arp2/3 complex subunit [K05754]
- LY89DRAFT_75381: uncharacterized protein [K02677; EC 2.7.11.13]
- LY89DRAFT_66083: stress-activated MAP kinase [K04441; EC 2.7.11.24]
- LY89DRAFT_122855: mitogen-activated protein kinase [K04371; EC 2.7.11.24]
- LY89DRAFT_573701: Pkinase-domain-containing protein [K06276; EC 2.7.11.1]
- LY89DRAFT_278291: ras small monomeric GTPase [K07836]
